# Lysine degradation - Seriola lalandi dorsalis (Yellowtail amberjack)
KEGG pathway slal00310
Organism: Seriola lalandi dorsalis (Yellowtail amberjack) (Eukaryotes > Animals > Fishes > other Teleostei)
Derived from the reference map by orthology, which does not show that the pathway is active here.
Class: Metabolism > Amino acid metabolism

[Lysine degradation, lysine => saccharopine => acetoacetyl-CoA (module M00032, complete in this genome)]
1) L-Lysine => N6-(L-1,3-Dicarboxypropyl)-L-lysine. N6-(L-1,3-Dicarboxypropyl)-L-lysine + NADP+ + H2O <=> L-Lysine + 2-Oxoglutarate + NADPH + H+ (R00716, EC 1.5.1.8). Catalysed by alpha-aminoadipic semialdehyde synthase: aass (111665076).
2) N6-(L-1,3-Dicarboxypropyl)-L-lysine <=> L-2-Aminoadipate 6-semialdehyde. N6-(L-1,3-Dicarboxypropyl)-L-lysine + NAD+ + H2O <=> L-Glutamate + L-2-Aminoadipate 6-semialdehyde + NADH + H+ (R02313, EC 1.5.1.9). Catalysed by alpha-aminoadipic semialdehyde synthase: aass.
3) L-2-Aminoadipate 6-semialdehyde => L-2-Aminoadipate. L-2-Aminoadipate 6-semialdehyde + NAD+ + H2O <=> L-2-Aminoadipate + NADH + H+ (R03102, EC 1.2.1.31). Catalysed by aldehyde dehydrogenase family 7 member A1: aldh7a1 (111650170). Alternatively: L-2-Aminoadipate 6-semialdehyde + NADP+ + H2O <=> L-2-Aminoadipate + NADPH + H+ (R03103, EC 1.2.1.31). Catalysed by aldehyde dehydrogenase family 7 member A1: aldh7a1.
4) L-2-Aminoadipate <=> 2-Oxoadipate. L-2-Aminoadipate + 2-Oxoglutarate <=> 2-Oxoadipate + L-Glutamate (R01939, EC 2.6.1.39). Catalysed by kynurenine/2-aminoadipate aminotransferase: aadat (111647152), 111654725.
5) 2-Oxoadipate + Enzyme N6-(lipoyl)lysine => [Dihydrolipoyllysine-residue succinyltransferase] S-glutaryldihydrolipoyllysine. 2-Oxoadipate + Enzyme N6-(lipoyl)lysine <=> [Dihydrolipoyllysine-residue succinyltransferase] S-glutaryldihydrolipoyllysine + CO2 (R01940, EC 1.2.4.-). Catalysed by 2-oxoadipate dehydrogenase E1 component: dhtkd1 (111670862). Alternatively: 2-Oxoadipate + Thiamin diphosphate <=> 4-Carboxy-1-hydroxybutyryl-ThPP + CO2 (R13166, EC 1.2.4.-). Catalysed by 2-oxoadipate dehydrogenase E1 component: dhtkd1. Then: 4-Carboxy-1-hydroxybutyryl-ThPP + Enzyme N6-(lipoyl)lysine <=> [Dihydrolipoyllysine-residue succinyltransferase] S-glutaryldihydrolipoyllysine + Thiamin diphosphate (R13167, EC 1.2.4.-). Catalysed by 2-oxoadipate dehydrogenase E1 component: dhtkd1.
6) [Dihydrolipoyllysine-residue succinyltransferase] S-glutaryldihydrolipoyllysine => Glutaryl-CoA. Glutaryl-CoA + Enzyme N6-(dihydrolipoyl)lysine <=> CoA + [Dihydrolipoyllysine-residue succinyltransferase] S-glutaryldihydrolipoyllysine (R02571, EC 2.3.1.61). Catalysed by 2-oxoglutarate dehydrogenase E2 component (dihydrolipoamide succinyltransferase): 111653039, dlst (111663198).
- Alternative to steps 5-6: 2-Oxoadipate => Glutaryl-CoA. 2-Oxoadipate + CoA + NAD+ <=> Glutaryl-CoA + CO2 + NADH + H+ (R01933, EC 1.2.1.-). Catalysed by dihydrolipoyl dehydrogenase: dld (111650494); 2-oxoglutarate dehydrogenase E2 component (dihydrolipoamide succinyltransferase): 111653039, dlst; 2-oxoadipate dehydrogenase E1 component: dhtkd1.
7) New starting compound: Enzyme N6-(dihydrolipoyl)lysine => Enzyme N6-(lipoyl)lysine. Enzyme N6-(dihydrolipoyl)lysine + NAD+ <=> Enzyme N6-(lipoyl)lysine + NADH + H+ (R07618, EC 1.8.1.4). Catalysed by dihydrolipoyl dehydrogenase: dld.
8) From the product of step 6: Glutaryl-CoA => Crotonoyl-CoA. Glutaryl-CoA + Electron-transferring flavoprotein <=> Crotonoyl-CoA + Reduced electron-transferring flavoprotein + CO2 (R02488, EC 1.3.8.6). Catalysed by glutaryl-CoA dehydrogenase: gcdh (111662499), gcdha (111666738).
9) Crotonoyl-CoA => (S)-3-Hydroxybutanoyl-CoA. (S)-3-Hydroxybutanoyl-CoA <=> Crotonoyl-CoA + H2O (R03026, EC 4.2.1.17). Catalysed by enoyl-CoA hydratase: echs1 (111658168); enoyl-CoA hydratase / 3-hydroxyacyl-CoA dehydrogenase / 3,2-trans-enoyl-CoA isomerase: ehhadh (111651262); enoyl-CoA hydratase / long-chain 3-hydroxyacyl-CoA dehydrogenase: hadhab (111673117).
10) (S)-3-Hydroxybutanoyl-CoA <=> Acetoacetyl-CoA. (S)-3-Hydroxybutanoyl-CoA + NAD+ <=> Acetoacetyl-CoA + NADH + H+ (R01975, EC 1.1.1.35). Catalysed by 3-hydroxyacyl-CoA dehydrogenase: hadh (111671175); enoyl-CoA hydratase / 3-hydroxyacyl-CoA dehydrogenase / 3,2-trans-enoyl-CoA isomerase: ehhadh.

[Further reactions]
- Acetoacetyl-CoA => Acetyl-CoA. 2 Acetyl-CoA <=> CoA + Acetoacetyl-CoA (R00238, EC 2.3.1.9). Catalysed by acetyl-CoA C-acetyltransferase: acat2 (111650543), acat1 (111663518).
- L-Pipecolate => (S)-2,3,4,5-Tetrahydropyridine-2-carboxylate. L-Pipecolate + Oxygen <=> (S)-2,3,4,5-Tetrahydropyridine-2-carboxylate + Hydrogen peroxide (R02204, EC 1.5.3.7). Catalysed by sarcosine oxidase / L-pipecolate oxidase: pipox (111671368).
- Protein lysine => Procollagen 5-hydroxy-L-lysine. Protein lysine + 2-Oxoglutarate + Oxygen <=> Procollagen 5-hydroxy-L-lysine + Succinate + CO2 (R03376, EC 1.14.11.4). Catalysed by procollagen-lysine,2-oxoglutarate 5-dioxygenase 1: plod1a (111658832); procollagen-lysine,2-oxoglutarate 5-dioxygenase 2: plod2 (111656270); lysyl hydroxylase/galactosyltransferase/glucosyltransferase: 111647817.
- Procollagen 5-hydroxy-L-lysine => 5-(D-Galactosyloxy)-L-lysine-procollagen. UDP-alpha-D-galactose + Procollagen 5-hydroxy-L-lysine <=> UDP + 5-(D-Galactosyloxy)-L-lysine-procollagen (R03380, EC 2.4.1.50). Catalysed by collagen beta-1,O-galactosyltransferase: colgalt1a (111653672), colgalt2b (111656305), 111661288, colgalt1 (111665574), cercam (111666076); lysyl hydroxylase/galactosyltransferase/glucosyltransferase: 111647817.
- L-Hydroxylysine => 5-Phosphooxy-L-lysine. GTP + L-Hydroxylysine <=> GDP + 5-Phosphooxy-L-lysine (R03378, EC 2.7.1.81). Catalysed by hydroxylysine kinase: 111650060, hykk.2 (111650061).
- 5-Phosphooxy-L-lysine => L-2-Aminoadipate 6-semialdehyde. 5-Phosphooxy-L-lysine + H2O <=> L-2-Aminoadipate 6-semialdehyde + Ammonia + Orthophosphate (R10270, EC 4.2.3.134). Catalysed by 5-phosphonooxy-L-lysine phospho-lyase: phykpl (111646524).
- Protein lysine => Protein N6-methyl-L-lysine. Protein lysine + S-Adenosyl-L-methionine <=> Protein N6-methyl-L-lysine + S-Adenosyl-L-homocysteine (R03875, EC 2.1.1.354, 2.1.1.355, 2.1.1.356, 2.1.1.357, 2.1.1.359, 2.1.1.360, 2.1.1.361, 2.1.1.364, 2.1.1.367, 2.1.1.370, 2.1.1.371, 2.1.1.60). Catalysed by [histone H3]-lysine9 N-methyltransferase (ecotropic virus integration site 1 protein): mecom (111649993); [histone H3]-lysine4 N-trimethyltransferase ASH1L: ash1l (111652181), ash1l (111657636); [histone H3]-lysine4 N-trimethyltransferase MLL1: kmt2a (111650938); [histone H3]-lysine4 N-trimethyltransferase MLL2: kmt2d (111668971); [histone H3]-lysine4 N-trimethyltransferase MLL3: 111651182, kmt2cb (111670500); [histone H3]-lysine4 N-trimethyltransferase MLL5: kmt2e (111660020); [histone H3]-lysine9 N-trimethyltransferase SUV39H: suv39h1 (111670830); [histone H3]-lysine9 N-trimethyltransferase EHMT: ehmt1a (111648028), ehmt1b (111650148), ehmt2 (111657826); [histone H3]-lysine4 N-trimethyltransferase SETD1: setd1ba (111655176), setd1a (111660529); [histone H3]-lysine36 N-trimethyltransferase: setd2 (111652786); [histone H3]-lysine36 N-dimethyltransferase NSD2: nsd2 (111646799); [histone H3]-lysine4 N-dimethyltransferase / [histone H3]-lysine27 N-dimethyltransferase: nsd3 (111661024); [histone H3]-lysine4/36 N-trimethyltransferase SMYD: smyd1b (111645165), smyd1a (111648068), 111650587, smyd3 (111668824), smyd2a (111668841); [histone H3]-lysine79 N-trimethyltransferase: dot1l (111656359); [histone H4]-lysine20 N-methyltransferase SETD8: kmt5aa (111649965), kmt5ab (111658242); [histone H3]-lysine27 N-trimethyltransferase EZH2: ezh2 (111647273); [histone H3]-lysine4 N-methyltransferase: setd7 (111663588); [histone H3]-lysine9 N-trimethyltransferase PRDM2: prdm2b (111658260), prdm2a (111670678); [histone H3]-lysine36 N-dimethyltransferase SETMAR: setmar (111653186); [histone H3]-lysine4 N-trimethyltransferase MLL4: kmt2ba (111657578), kmt2bb (111664979); [histone H3]-lysine36 N-dimethyltransferase NSD1: nsd1a (111652699), nsd1b (111659982); [histone H3]-lysine27 N-trimethyltransferase EZH1: ezh1 (111660565); [histone H3]-lysine9 N-trimethyltransferase SETDB2: setdb2 (111646862); calmodulin-lysine N-methyltransferase: camkmt (111645295); [histone H4]-lysine20 N-methyltransferase PRDM6: prdm6 (111667134); [histone H3]-lysine4 N-trimethyltransferase PRDM7/9: prdm9 (111656135); [histone H3]-lysine9 N-methyltransferase: prdm16 (111670668).
- Protein N6-methyl-L-lysine => Protein N6,N6-dimethyl-L-lysine. S-Adenosyl-L-methionine + Protein N6-methyl-L-lysine <=> S-Adenosyl-L-homocysteine + Protein N6,N6-dimethyl-L-lysine (R04866, EC 2.1.1.354, 2.1.1.355, 2.1.1.356, 2.1.1.357, 2.1.1.359, 2.1.1.360, 2.1.1.362, 2.1.1.370, 2.1.1.371, 2.1.1.60). Catalysed by [histone H3]-lysine4 N-trimethyltransferase ASH1L: ash1l; [histone H3]-lysine4 N-trimethyltransferase MLL1: kmt2a; [histone H3]-lysine4 N-trimethyltransferase MLL2: kmt2d; [histone H3]-lysine4 N-trimethyltransferase MLL3: 111651182, kmt2cb; [histone H3]-lysine4 N-trimethyltransferase MLL5: kmt2e; [histone H3]-lysine9 N-trimethyltransferase SUV39H: suv39h1; [histone H3]-lysine9 N-trimethyltransferase EHMT: ehmt1a, ehmt1b, ehmt2; [histone H3]-lysine4 N-trimethyltransferase SETD1: setd1ba, setd1a; [histone H3]-lysine36 N-trimethyltransferase: setd2; [histone H3]-lysine36 N-dimethyltransferase NSD2: nsd2; [histone H3]-lysine4 N-dimethyltransferase / [histone H3]-lysine27 N-dimethyltransferase: nsd3; [histone H3]-lysine4/36 N-trimethyltransferase SMYD: smyd1b, smyd1a, 111650587, smyd3, smyd2a; [histone H3]-lysine79 N-trimethyltransferase: dot1l; [histone H4]-N-methyl-L-lysine20 N-methyltransferase: kmt5b (111656626), kmt5c (111660544); [histone H3]-lysine27 N-trimethyltransferase EZH2: ezh2; [histone H3]-lysine9 N-trimethyltransferase PRDM2: prdm2b, prdm2a; [histone H3]-lysine36 N-dimethyltransferase SETMAR: setmar; [histone H3]-lysine4 N-trimethyltransferase MLL4: kmt2ba, kmt2bb; [histone H3]-lysine36 N-dimethyltransferase NSD1: nsd1a, nsd1b; [histone H3]-lysine27 N-trimethyltransferase EZH1: ezh1; [histone H3]-lysine9 N-trimethyltransferase SETDB2: setdb2; calmodulin-lysine N-methyltransferase: camkmt; [histone H3]-lysine4 N-trimethyltransferase PRDM7/9: prdm9.
- Protein N6,N6-dimethyl-L-lysine => Protein N6,N6,N6-trimethyl-L-lysine. S-Adenosyl-L-methionine + Protein N6,N6-dimethyl-L-lysine <=> S-Adenosyl-L-homocysteine + Protein N6,N6,N6-trimethyl-L-lysine (R04867, EC 2.1.1.354, 2.1.1.355, 2.1.1.356, 2.1.1.359, 2.1.1.360, 2.1.1.366, 2.1.1.60). Catalysed by [histone H3]-lysine4 N-trimethyltransferase ASH1L: ash1l; [histone H3]-lysine4 N-trimethyltransferase MLL1: kmt2a; [histone H3]-lysine4 N-trimethyltransferase MLL2: kmt2d; [histone H3]-lysine4 N-trimethyltransferase MLL3: 111651182, kmt2cb; [histone H3]-lysine4 N-trimethyltransferase MLL5: kmt2e; [histone H3]-lysine9 N-trimethyltransferase SUV39H: suv39h1; [histone H3]-lysine9 N-trimethyltransferase EHMT: ehmt1a, ehmt1b, ehmt2; [histone H3]-N6,N6-dimethyl-lysine9 N-methyltransferase: setdb1b (111652197); [histone H3]-lysine4 N-trimethyltransferase SETD1: setd1ba, setd1a; [histone H3]-lysine36 N-trimethyltransferase: setd2; [histone H3]-lysine36 N-dimethyltransferase NSD2: nsd2; [histone H3]-lysine4 N-dimethyltransferase / [histone H3]-lysine27 N-dimethyltransferase: nsd3; [histone H3]-lysine4/36 N-trimethyltransferase SMYD: smyd1b, smyd1a, 111650587, smyd3, smyd2a; [histone H3]-lysine79 N-trimethyltransferase: dot1l; [histone H3]-lysine27 N-trimethyltransferase EZH2: ezh2; [histone H3]-lysine9 N-trimethyltransferase PRDM2: prdm2b, prdm2a; [histone H3]-lysine4 N-trimethyltransferase MLL4: kmt2ba, kmt2bb; [histone H3]-lysine36 N-dimethyltransferase NSD1: nsd1a, nsd1b; [histone H3]-lysine27 N-trimethyltransferase EZH1: ezh1; [histone H3]-lysine9 N-trimethyltransferase SETDB2: setdb2; calmodulin-lysine N-methyltransferase: camkmt; [histone H3]-lysine4 N-trimethyltransferase PRDM7/9: prdm9.
- N6,N6,N6-Trimethyl-L-lysine => (3S)-3-Hydroxy-N6,N6,N6-trimethyl-L-lysine. N6,N6,N6-Trimethyl-L-lysine + 2-Oxoglutarate + Oxygen <=> (3S)-3-Hydroxy-N6,N6,N6-trimethyl-L-lysine + Succinate + CO2 (R03451, EC 1.14.11.8). Catalysed by trimethyllysine dioxygenase: 111654852, tmlhe (111663821).
- 4-Trimethylammoniobutanal => 4-Trimethylammoniobutanoate. 4-Trimethylammoniobutanal + NAD+ + H2O <=> 4-Trimethylammoniobutanoate + NADH + H+ (R03283, EC 1.2.1.3, 1.2.1.47). Catalysed by aldehyde dehydrogenase (NAD+): aldh3a2b (111647480), aldh16a1 (111662488), aldh2 (111664168), 111665465, 111665468; aldehyde dehydrogenase family 9 member A1: aldh9a1a.1 (111662617), aldh9a1b (111670534); aldehyde dehydrogenase family 7 member A1: aldh7a1.
- 4-Trimethylammoniobutanoate => Carnitine. 4-Trimethylammoniobutanoate + 2-Oxoglutarate + Oxygen <=> Carnitine + Succinate + CO2 (R02397, EC 1.14.11.1). Catalysed by gamma-butyrobetaine dioxygenase: bbox1 (111644317).

[Modules complete in this genome]
- Lysine degradation, lysine => saccharopine => acetoacetyl-CoA (M00032)
